Pathway: Porphyrin metabolism - Periweissella cryptocerci
KEGG pathway wei00860
Organism: Periweissella cryptocerci (Prokaryotes > Bacteria > Bacilli > Periweissella)
Genes are placed on KEGG's reference pathway by orthology. The organism may not use every step.
Only part of this genome's gene assignments is listed here.
Class: Metabolism > Metabolism of cofactors and vitamins

[Reactions]
* Cob(II)yrinate a,c diamide => Adenosyl cobyrinate a,c diamide. 2 ATP + 2 Cob(II)yrinate a,c diamide + [Reduced NADPH---hemoprotein reductase] <=> 2 Triphosphate + 2 Adenosyl cobyrinate a,c diamide + [Oxidized NADPH---hemoprotein reductase] (R12184, EC 2.5.1.17). Catalysed by cob(I)alamin adenosyltransferase: EQG49_05480.
* Cob(I)yrinate a,c diamide => Adenosyl cobyrinate a,c diamide. Cob(I)yrinate a,c diamide + ATP <=> Adenosyl cobyrinate a,c diamide + Triphosphate (R05220, EC 2.5.1.17). Catalysed by cob(I)alamin adenosyltransferase: EQG49_05480.
* Cob(I)alamin => Cobamide coenzyme. ATP + Cob(I)alamin <=> Triphosphate + Cobamide coenzyme (R01492, EC 2.5.1.17). Catalysed by cob(I)alamin adenosyltransferase: EQG49_05480.
* Cobinamide => Adenosyl cobinamide. ATP + Cobinamide <=> Triphosphate + Adenosyl cobinamide (R07268, EC 2.5.1.17). Catalysed by cob(I)alamin adenosyltransferase: EQG49_05480.
